One subsystem of Tetrapisispora_blattae (Yeast-Species-GEMs, models), a genome-scale metabolic model of Henningerozyma blattae: 36 reactions and 15 genes.

1. acetyl-CoA C-acetyltransferase, EC 2.3.1.9
   2 acetyl-CoA ⇌ acetoacetyl-CoA + CoA  (cytoplasm)
   Genes: ERG10

2. hydroxymethylglutaryl CoA synthase, EC 2.3.3.10
   acetoacetyl-CoA + acetyl-CoA + H2O → 3-hydroxy-3-methylglutaryl-CoA + CoA + H+  (cytoplasm)
   Genes: ERG13

3. hydroxymethylglutaryl CoA reductase, EC 1.1.1.34
   3-hydroxy-3-methylglutaryl-CoA + 2 H+ + 2 NADPH → (R)-mevalonate + CoA + 2 NADP(+)  (cytoplasm)
   Genes: HMG2 or HMG1

4. mevalonate kinase (atp), EC 2.7.1.36
   (R)-mevalonate + ATP → (R)-5-phosphomevalonic acid + ADP + H+  (cytoplasm)
   Genes: ERG12

5. phosphomevalonate kinase, EC 2.7.4.2
   (R)-5-phosphomevalonic acid + ATP → (R)-5-diphosphomevalonic acid + ADP  (cytoplasm)
   Genes: ERG8

6. mevalonate pyrophoshate decarboxylase, EC 4.1.1.33
   (R)-5-diphosphomevalonic acid + ATP → ADP + CO2 + isopentenyl diphosphate + phosphate  (cytoplasm)
   Genes: MVD1

7. dimethylallyltranstransferase, EC 2.5.1.1, 2.5.1.10
   isopentenyl diphosphate + prenyl diphosphate(3-) → diphosphate + geranyl diphosphate  (cytoplasm)
   Genes: ERG20

8. geranyltranstransferase, EC 2.5.1.1, 2.5.1.10
   geranyl diphosphate + isopentenyl diphosphate → farnesyl diphosphate + diphosphate  (cytoplasm)
   Genes: ERG20

9. farnesyltranstransferase, EC 2.5.1.-, 2.5.1.1, 2.5.1.10, 2.5.1.29
   farnesyl diphosphate + isopentenyl diphosphate → geranylgeranyl diphosphate + diphosphate  (cytoplasm)
   Genes: BTS1

10. isopentenyl-diphosphate D-isomerase, EC 5.3.3.2
   isopentenyl diphosphate ⇌ prenyl diphosphate(3-)  (cytoplasm)
   Genes: IDI1

11. mevalonate kinase (ctp), EC 2.7.1.36
   (R)-mevalonate + CTP → (R)-5-phosphomevalonic acid + CDP + H+  (cytoplasm)
   Genes: ERG12

12. mevalonate kinase (gtp), EC 2.7.1.36
   (R)-mevalonate + GTP → (R)-5-phosphomevalonic acid + GDP + H+  (cytoplasm)
   Genes: ERG12

13. mevalonate kinase (UTP), EC 2.7.1.36
   (R)-mevalonate + UTP → (R)-5-phosphomevalonic acid + H+ + UDP  (cytoplasm)
   Genes: ERG12

14. acetyl-CoA C-acetyltransferase, EC 2.3.1.9
   2 acetyl-CoA ⇌ acetoacetyl-CoA + CoA  (mitochondrion)
   Genes: ERG10

15. hydroxymethylglutaryl CoA synthase, EC 2.3.3.10
   acetoacetyl-CoA + acetyl-CoA + H2O → 3-hydroxy-3-methylglutaryl-CoA + CoA + H+  (mitochondrion)
   Genes: ERG13

16. CAAX farnesyltransferase, EC 2.5.1.58
   4-hydroxybenzoate + nonaprenyl diphosphate ⇌ diphosphate + 2 H+ + nonaprenyl 4-hydroxybenzoate  (cytoplasm)
   Genes: RAM1 and RAM2

17. cis-prenyltransferase step 01, EC 2.5.1.87
   farnesyl diphosphate + isopentenyl diphosphate → diphosphate + geranylgeranyl diphosphate  (lipid particle)
   Genes: RER2 or SRT1

18. cis-prenyltransferase step 02, EC 2.5.1.87
   geranylgeranyl diphosphate + isopentenyl diphosphate → diphosphate + pentaprenyl diphosphate  (lipid particle)
   Genes: RER2 or SRT1

19. cis-prenyltransferase step 03, EC 2.5.1.87
   isopentenyl diphosphate + pentaprenyl diphosphate → diphosphate + hexaprenyl diphosphate  (lipid particle)
   Genes: RER2 or SRT1

20. cis-prenyltransferase step 04, EC 2.5.1.87
   hexaprenyl diphosphate + isopentenyl diphosphate → diphosphate + heptaprenyl diphosphate  (lipid particle)
   Genes: RER2 or SRT1

21. cis-prenyltransferase step 05, EC 2.5.1.87
   heptaprenyl diphosphate + isopentenyl diphosphate → diphosphate + octaprenyl diphosphate  (lipid particle)
   Genes: RER2 or SRT1

22. cis-prenyltransferase step 06, EC 2.5.1.87
   isopentenyl diphosphate + octaprenyl diphosphate → diphosphate + nonaprenyl diphosphate  (lipid particle)
   Genes: RER2 or SRT1

23. cis-prenyltransferase step 07, EC 2.5.1.87
   isopentenyl diphosphate + nonaprenyl diphosphate → decaprenyl diphosphate + diphosphate  (lipid particle)
   Genes: RER2 or SRT1

24. cis-prenyltransferase step 08, EC 2.5.1.87
   decaprenyl diphosphate + isopentenyl diphosphate → diphosphate + undecaprenyl diphosphate  (lipid particle)
   Genes: RER2 or SRT1

25. cis-prenyltransferase step 09, EC 2.5.1.87
   isopentenyl diphosphate + undecaprenyl diphosphate → diphosphate + dodecaprenyl diphosphate  (lipid particle)
   Genes: RER2 or SRT1

26. cis-prenyltransferase step 10, EC 2.5.1.87
   dodecaprenyl diphosphate + isopentenyl diphosphate → diphosphate + tridecaprenyl diphosphate  (lipid particle)
   Genes: RER2 or SRT1

27. cis-prenyltransferase step 11, EC 2.5.1.87
   isopentenyl diphosphate + tridecaprenyl diphosphate → diphosphate + tetradecaprenyl diphosphate  (lipid particle)
   Genes: RER2 or SRT1

28. cis-prenyltransferase step 12, EC 2.5.1.87
   isopentenyl diphosphate + tetradecaprenyl diphosphate → diphosphate + pentadecaprenyl diphosphate  (lipid particle)
   Genes: RER2 or SRT1

29. cis-prenyltransferase step 13, EC 2.5.1.87
   isopentenyl diphosphate + pentadecaprenyl diphosphate → diphosphate + hexadecaprenyl diphosphate  (lipid particle)
   Genes: RER2 or SRT1

30. cis-prenyltransferase step 14, EC 2.5.1.87
   hexadecaprenyl diphosphate + isopentenyl diphosphate ⇌ diphosphate + heptadecaprenyl diphosphate  (lipid particle)
   Genes: RER2 or SRT1

31. cis-prenyltransferase step 15, EC 2.5.1.87
   heptadecaprenyl diphosphate + isopentenyl diphosphate ⇌ diphosphate + octadecaprenyl diphosphate  (lipid particle)
   Genes: RER2 or SRT1

32. cis-prenyltransferase step 16, EC 2.5.1.87
   isopentenyl diphosphate + octadecaprenyl diphosphate → diphosphate + nonadecaprenyl diphosphate  (lipid particle)
   Genes: RER2 or SRT1

33. cis-prenyltransferase step 17, EC 2.5.1.87
   isopentenyl diphosphate + nonadecaprenyl diphosphate → diphosphate + icosaprenyl diphosphate  (lipid particle)
   Genes: RER2 or SRT1

34. cis-prenyltransferase step 18, EC 2.5.1.87
   icosaprenyl diphosphate + isopentenyl diphosphate → diphosphate + henicosaprenyl diphosphate  (lipid particle)
   Genes: RER2 or SRT1

35. cis-prenyltransferase step 19, EC 2.5.1.87
   henicosaprenyl diphosphate + isopentenyl diphosphate → diphosphate + docosaprenyl diphosphate  (lipid particle)
   Genes: RER2 or SRT1

36. trans-pentaprenyltranstransferase, EC 2.5.1.-
   isopentenyl diphosphate + pentaprenyl diphosphate → diphosphate + hexaprenyl diphosphate  (mitochondrion)
   Genes: COQ1

Genes: ERG10, RAM1, RAM2, RER2, SRT1, ERG20, BTS1, HMG2, HMG1, ERG13, IDI1, ERG12, MVD1, ERG8, COQ1

Subsystem: Terpenoid backbone biosynthesis